Organism: Rattus norvegicus (translated from human by orthology)
Evidence: text mining, prediction, high-throughput screens or automatic expansion of pathway diagrams; not curated as such by hand

Text-mined or predicted regulation:
- Transcription factors without a cited paper, each regulates transcription of [this gene product]: Egr1, Foxa1, Gata3, Tfap2c [PAZAR, DoRothEA confidence D]; Tcf7, Tfdp1 [ReMap, DoRothEA confidence D]

Target: Zyg11a
Identifier: A0A8I6GLF0